Regulon: GRMZM2G159134 targets
Species: Zea mays
Database: PlantRegMap
Family: bZIP
Method: promoter scan with the factor's binding motif, no further support

Genes with the motif in their promoter (556):
GRMZM2G489573, GRMZM2G413226, GRMZM2G060344, GRMZM5G812289, GRMZM2G169654, GRMZM2G035820, GRMZM2G133978, AC198995.3_FG003, GRMZM2G066290, GRMZM2G041312, AC155610.2_FG007, GRMZM2G459142, GRMZM2G367834, GRMZM2G565600, GRMZM2G148087, GRMZM2G349193, GRMZM2G035664, MIR395g, GRMZM2G028516, GRMZM2G040515, GRMZM2G165535, GRMZM2G039665, GRMZM2G098674, GRMZM2G388018, GRMZM2G512113,
GRMZM2G117507, AC210302.3_FG004, GRMZM2G340656, GRMZM2G475017, GRMZM2G432176, GRMZM2G030636, GRMZM2G058310, GRMZM2G181111, GRMZM2G152523, GRMZM2G016084, GRMZM2G039976, GRMZM2G316136, GRMZM2G060647, GRMZM2G070575, GRMZM2G136400, GRMZM2G028677, GRMZM5G858599, GRMZM2G057766, GRMZM2G173315, GRMZM2G163572, AC234154.1_FG008, GRMZM2G062129, GRMZM2G465680, GRMZM2G144197, GRMZM2G117113,
GRMZM5G883025, GRMZM2G107109, GRMZM2G138252, GRMZM2G086541, GRMZM2G161245, GRMZM2G016858, GRMZM2G037875, GRMZM2G349565, GRMZM2G104226, GRMZM2G138475, GRMZM2G150906, GRMZM2G136538, GRMZM2G043484, GRMZM2G043489, GRMZM2G065896, GRMZM2G105901, GRMZM2G097659, GRMZM2G085845, GRMZM2G128564, GRMZM2G090647, AC194259.3_FG001, GRMZM2G042218, GRMZM2G075655, GRMZM2G142938, GRMZM2G134313,
GRMZM2G029292, GRMZM2G048919, GRMZM2G321121, GRMZM2G315885, GRMZM2G140524, GRMZM2G070284, pcr1, GRMZM2G030402, GRMZM2G383088, GRMZM2G064938, GRMZM2G124143, GRMZM2G179133, GRMZM2G050912, GRMZM5G813651, GRMZM2G333478, GRMZM2G050556, GRMZM2G146514, GRMZM2G407393, GRMZM2G139041, GRMZM2G102790, GRMZM2G005849, GRMZM2G082664, GRMZM2G432566, GRMZM2G173536, GRMZM2G117369,
GRMZM2G053713, GRMZM2G411771, GRMZM2G402027, GRMZM2G305822, GRMZM2G163304, GRMZM2G032531, GRMZM2G050177, GRMZM2G090172, GRMZM2G051059, GRMZM2G419969, GRMZM2G149865, GRMZM2G107665, AC218940.2_FG004, GRMZM2G459841, GRMZM2G065908, GRMZM2G368908, GRMZM2G316889, GRMZM2G090213, GRMZM2G001713, GRMZM2G152822, AC208035.3_FG002, GRMZM2G702699, GRMZM2G480809, GRMZM2G080575, GRMZM2G152616,
GRMZM5G861196, GRMZM2G061830, GRMZM2G067883, GRMZM2G129453, GRMZM5G831577, GRMZM2G334917, GRMZM5G809335, GRMZM2G589424, GRMZM2G171163, GRMZM2G166044, AC213398.3_FG005, GRMZM2G101480, GRMZM5G840909, GRMZM2G002786, GRMZM2G104390, GRMZM2G166145, GRMZM2G039417, AC205615.4_FG002, GRMZM2G462481, GRMZM2G000404, GRMZM2G140612, GRMZM2G046382, GRMZM2G124593, GRMZM2G176347, GRMZM2G123820,
GRMZM2G532127, GRMZM2G153760, GRMZM2G135949, GRMZM2G009048, GRMZM2G075630, GRMZM2G702599, GRMZM2G357595, GRMZM2G138997, GRMZM2G080521, AC226552.2_FG001, GRMZM2G016657, GRMZM2G005052, GRMZM2G158520, GRMZM2G060079, GRMZM2G701024, GRMZM2G091302, GRMZM2G073054, AC226248.1_FG002, GRMZM2G408989, GRMZM2G037617, GRMZM2G026910, GRMZM2G151616, GRMZM2G147721, GRMZM5G890636, GRMZM2G059678,
GRMZM2G303426, GRMZM5G862757, GRMZM2G168984, GRMZM2G046262, GRMZM2G053027, GRMZM2G044744, GRMZM5G865672, GRMZM2G436429, GRMZM2G027107, GRMZM2G180044, GRMZM2G393433, GRMZM2G079196, GRMZM2G053642, GRMZM2G036099, GRMZM2G444383, GRMZM2G109120, GRMZM2G440972, GRMZM2G071714, AC177941.3_FG006, GRMZM2G181362, GRMZM2G060742, GRMZM5G882821, GRMZM2G381453, GRMZM2G114552, GRMZM2G702697,
GRMZM2G033089, GRMZM2G045243, GRMZM2G159752, AC187891.3_FG006, GRMZM2G171569, GRMZM2G100043, GRMZM2G071327, GRMZM2G083453, AC186424.4_FG009, GRMZM2G057958, GRMZM2G444819, GRMZM2G388539, GRMZM2G085713, GRMZM2G426591, GRMZM2G418160, GRMZM2G151519, GRMZM2G101350, GRMZM2G113899, GRMZM2G025611, GRMZM2G066440, GRMZM2G368890, GRMZM2G090736, GRMZM2G405071, GRMZM2G407273, GRMZM5G800610,
GRMZM2G446648, GRMZM2G148333, GRMZM2G162972, AC205077.3_FG003, MIR395f, GRMZM2G356714, GRMZM2G002119, GRMZM2G702948, GRMZM2G430995, AC205033.4_FG004, GRMZM2G076896, GRMZM2G139803, GRMZM5G801019, GRMZM2G008122, GRMZM5G879193, GRMZM2G041310, GRMZM2G337701, GRMZM2G447657, GRMZM2G127776, GRMZM5G816314, GRMZM2G130332, GRMZM2G364851, AC202915.3_FG002, GRMZM2G013463, AC194719.3_FG002,
GRMZM2G033519, GRMZM2G134508, GRMZM2G051787, GRMZM2G072383, GRMZM2G006565, GRMZM2G049654, GRMZM2G120304, GRMZM2G093643, AC212040.2_FG006, GRMZM2G136341, GRMZM2G013538, GRMZM2G010494, GRMZM2G027603, GRMZM2G180782, GRMZM2G300672, GRMZM2G351417, GRMZM2G352339, GRMZM2G590450, GRMZM2G093119, GRMZM2G092925, GRMZM2G351747, AC183413.3_FG006, GRMZM2G037265, GRMZM2G546373, GRMZM2G341460,
GRMZM2G047867, AC233952.1_FG008, GRMZM2G124667, mbd105, GRMZM2G066029, GRMZM2G114924, GRMZM2G119175, AC186647.3_FG001, GRMZM2G068657, GRMZM2G306802, GRMZM2G420436, GRMZM2G066867, GRMZM2G388134, GRMZM2G128114, GRMZM2G101502, GRMZM2G180639, GRMZM2G064941, GRMZM2G090061, GRMZM2G104246, GRMZM2G100495, GRMZM2G151549, GRMZM2G319074, GRMZM2G149317, AC189750.4_FG004, GRMZM2G142048,
GRMZM5G823696, GRMZM2G305406, GRMZM2G175525, GRMZM2G701092, GRMZM2G033694, AC188735.3_FG001, GRMZM2G068715, GRMZM2G003638, GRMZM2G407913, GRMZM2G033656, GRMZM2G004468, GRMZM2G174888, GRMZM2G367092, GRMZM2G475702, GRMZM2G108057, GRMZM2G017532, GRMZM2G081474, GRMZM2G019361, GRMZM2G095255, GRMZM2G702638, GRMZM2G433795, GRMZM2G431314, GRMZM5G811948, AC203790.3_FG004, GRMZM2G302233,
GRMZM2G302639, AC190858.3_FG004, GRMZM2G015136, GRMZM2G027640, GRMZM2G101053, GRMZM2G021364, GRMZM2G155776, AC207628.4_FG002, GRMZM2G544775, GRMZM2G140033, GRMZM2G429662, GRMZM2G429241, GRMZM2G051771, GRMZM2G348100, GRMZM2G402708, GRMZM2G171426, GRMZM2G059740, GRMZM2G161302, GRMZM2G044143, GRMZM2G067277, GRMZM2G016819, GRMZM2G018771, GRMZM5G878139, GRMZM2G158668, GRMZM2G058832,
GRMZM2G156737, GRMZM2G070429, GRMZM2G320117, GRMZM2G136567, GRMZM2G134863, GRMZM2G112548, GRMZM2G119219, GRMZM2G471745, GRMZM2G071277, GRMZM2G077293, GRMZM2G148864, GRMZM2G024533, GRMZM2G076263, GRMZM2G456357, GRMZM2G046313, GRMZM2G033198, GRMZM2G102786, GRMZM2G109731, GRMZM2G372398, GRMZM2G132000, GRMZM2G434445, GRMZM2G061922, GRMZM2G366803, GRMZM2G116971, GRMZM2G162917,
GRMZM2G151807, AC187782.4_FG009, GRMZM2G127598, GRMZM2G308707, GRMZM2G179984, GRMZM2G018082, GRMZM2G029530, GRMZM2G455433, GRMZM2G347623, GRMZM2G047713, GRMZM2G048697, GRMZM2G019236, GRMZM2G114613, GRMZM2G386802, GRMZM2G077486, GRMZM2G152135, GRMZM2G128724, GRMZM2G152040, GRMZM5G881950, GRMZM2G351577, GRMZM2G383854, AC205012.3_FG002, GRMZM2G050470, GRMZM5G874545, GRMZM2G436319,
GRMZM2G117956, GRMZM2G055054, GRMZM2G080176, GRMZM2G038301, GRMZM2G060896, GRMZM2G161377, GRMZM2G702166, GRMZM2G150827, GRMZM2G168355, GRMZM2G339327, GRMZM2G093217, GRMZM2G457211, GRMZM2G109973, GRMZM2G009571, GRMZM2G022180, GRMZM2G176721, GRMZM2G141679, GRMZM2G565037, GRMZM2G471805, GRMZM2G149104, GRMZM2G571253, GRMZM2G093729, GRMZM2G080107, GRMZM2G059191, GRMZM2G311187,
AC234515.1_FG002, GRMZM2G065205, AC185217.3_FG004, GRMZM2G309517, GRMZM2G071163, GRMZM2G159732, GRMZM2G168829, GRMZM2G445338, GRMZM2G147629, GRMZM2G106190, GRMZM2G701757, GRMZM2G703190, GRMZM2G451533, GRMZM2G140991, AC190693.1_FG009, GRMZM2G056231, GRMZM2G025242, GRMZM2G167101, GRMZM2G037948, GRMZM2G087924, GRMZM5G862488, GRMZM2G126496, GRMZM2G168833, GRMZM2G141133, GRMZM2G021617,
GRMZM2G134749, GRMZM2G334941, GRMZM2G022402, AC208204.3_FG006, PER42, GRMZM2G441687, GRMZM2G151955, GRMZM2G417092, GRMZM5G874896, GRMZM2G090887, GRMZM2G013957, GRMZM2G475647, GRMZM2G151967, GRMZM2G161335, GRMZM2G401997, GRMZM2G546593, GRMZM2G129175, GRMZM2G105644, GRMZM2G058366, GRMZM2G021299, GRMZM2G062555, GRMZM2G122793, GRMZM2G060011, GRMZM2G038291, GRMZM5G818812,
GRMZM2G308884, GRMZM2G138870, GRMZM2G107309, GRMZM2G433791, GRMZM2G152553, GRMZM2G173809, GRMZM2G307637, GRMZM2G141760, GRMZM2G361659, GRMZM2G165387, GRMZM2G430902, GRMZM2G135320, GRMZM2G092003, GRMZM2G026452, GRMZM2G530234, GRMZM2G023794, GRMZM2G081953, AC206184.4_FG002, GRMZM2G043115, GRMZM2G462924, GRMZM2G443308, GRMZM2G027075, GRMZM2G047875, AC191622.3_FG005, GRMZM2G092991,
GRMZM2G163574, GRMZM2G366977, GRMZM2G017586, GRMZM2G420108, GRMZM2G137574, GRMZM2G098331, GRMZM2G003230, GRMZM2G092182, GRMZM2G111975, GRMZM2G077463, GRMZM2G388140, GRMZM2G452453, GRMZM2G473960, GRMZM2G056442, GRMZM2G462261, GRMZM2G144173, GRMZM2G531231, GRMZM2G010333, GRMZM2G033493, GRMZM2G396049, GRMZM2G703960, GRMZM2G108285, GRMZM2G069458, GRMZM2G115357, GRMZM2G028386,
GRMZM2G048616, AC193754.3_FG005, GRMZM2G155873, GRMZM2G135703, GRMZM2G012397, GRMZM2G141723, AC208026.3_FG005, GRMZM2G162426, GRMZM2G100208, GRMZM2G152373, GRMZM5G827171, GRMZM2G036703, GRMZM2G035779, GRMZM2G105787, GRMZM2G387227, GRMZM2G390889, GRMZM2G343445, GRMZM2G083427, GRMZM2G017045, GRMZM5G859316, GRMZM5G815358, GRMZM2G165011, GRMZM2G089596, GRMZM5G807767, GRMZM2G069486,
GRMZM2G177213, GRMZM2G429658, AC196025.3_FG008, GRMZM2G059753, GRMZM2G012932, GRMZM2G133396
